Organism: Populus trichocarpa
Source: MapMan bin assignment (PLAZA 5.0)

Component NdhJ (1):
- LOC127904159 (NAD(P)H-quinone oxidoreductase subunit J, chloroplastic)

Component NdhK (1):
- ndhK (NADH dehydrogenase subunit K)

Component NdhL (1):
- LOC7459773 (NAD(P)H-quinone oxidoreductase subunit L, chloroplastic)

Component NdhM (2):
LOC7469178, LOC112326486

Component NdhN (1):
LOC7464751

Component NdhO (1):
LOC7466735

MapMan bin: Photosynthesis > photophosphorylation > chlororespiration > NADH dehydrogenase-like (NDH) complex > subcomplex A
Identifier: 1.1.8.1.2
Parent bin: Photosynthesis > photophosphorylation > chlororespiration > NADH dehydrogenase-like (NDH) complex
Child terms with annotated genes: Photosynthesis > photophosphorylation > chlororespiration > NADH dehydrogenase-like (NDH) complex > subcomplex A > component NdhJ (1); Photosynthesis > photophosphorylation > chlororespiration > NADH dehydrogenase-like (NDH) complex > subcomplex A > component NdhK (1); Photosynthesis > photophosphorylation > chlororespiration > NADH dehydrogenase-like (NDH) complex > subcomplex A > component NdhL (1); Photosynthesis > photophosphorylation > chlororespiration > NADH dehydrogenase-like (NDH) complex > subcomplex A > component NdhM (2); Photosynthesis > photophosphorylation > chlororespiration > NADH dehydrogenase-like (NDH) complex > subcomplex A > component NdhN (1); Photosynthesis > photophosphorylation > chlororespiration > NADH dehydrogenase-like (NDH) complex > subcomplex A > component NdhO (1)
